Protein lipoylation via endogenous pathway in Rikenella microfusus

Class: Protein modification. Proteins placed by automatic annotation (unreviewed entries).

Sub-pathway: protein N(6)-(lipoyl)lysine from octanoyl-[acyl-carrier-protein]
Step 1 of 2: lipoyl(octanoyl) transferase (EC 2.3.1.181). Genes: lipB (NCTC11190_00092, A0A379MPU6)
  octanoyl-[ACP] + L-lysyl-[protein] = N(6)-octanoyl-L-lysyl-[protein] + holo-[ACP] + H(+) [RHEA:17665]
Step 2 of 2: lipoyl synthase (EC 2.8.1.8). Genes: lipA (NCTC11190_00091, A0A379MQ73)
  [[Fe-S] cluster scaffold protein carrying a second [4Fe-4S](2+) cluster] + N(6)-octanoyl-L-lysyl-[protein] + 2 oxidized [2Fe-2S]-[ferredoxin] + 2 S-adenosyl-L-methionine + 4 H(+) = [[Fe-S] cluster scaffold protein] + N(6)-[(R)-dihydrolipoyl]-L-lysyl-[protein] + 4 Fe(3+) + 2 hydrogen sulfide + 2 5'-deoxyadenosine + 2 L-methionine + 2 reduced [2Fe-2S]-[ferredoxin] [RHEA:16585]
